A KEGG organism pathway
Organism: Burkholderia pyrrocinia (Prokaryotes > Bacteria > Betaproteobacteria > Burkholderia)
Genes are placed on KEGG's reference pathway by orthology. The organism may not use every step.

## Reaction sequence 1
1) D-Glucose 1-phosphate => dTDP-glucose. dTTP + D-Glucose 1-phosphate <=> Diphosphate + dTDP-glucose (R02328, EC 2.7.7.24). Catalysed by glucose-1-phosphate thymidylyltransferase: ABD05_09990, ABD05_31565.
2) dTDP-glucose => dTDP-4-oxo-6-deoxy-D-glucose. dTDP-glucose <=> dTDP-4-oxo-6-deoxy-D-glucose + H2O (R06513, EC 4.2.1.46). Catalysed by dTDP-glucose 4,6-dehydratase: ABD05_09985, ABD05_31550.
3) dTDP-4-oxo-6-deoxy-D-glucose <=> dTDP-4-dehydro-beta-L-rhamnose (R06514, EC 5.1.3.13). Catalysed by dTDP-4-dehydrorhamnose 3,5-epimerase: ABD05_09995, ABD05_31560.
4) dTDP-4-dehydro-beta-L-rhamnose => dTDP-L-rhamnose. dTDP-L-rhamnose + NADP+ <=> dTDP-4-dehydro-beta-L-rhamnose + NADPH + H+ (R02777, EC 1.1.1.133). Catalysed by dTDP-4-dehydrorhamnose reductase: ABD05_10000, ABD05_31555, ABD05_34180.

## Further reactions
  D-Glucose 1-phosphate <=> D-Glucose 6-phosphate (R08639, EC 5.4.2.2). Catalysed by phosphomannomutase / phosphoglucomutase: ABD05_10095.
  1D-myo-Inositol 3-phosphate => myo-Inositol. 1D-myo-Inositol 3-phosphate + H2O <=> myo-Inositol + Orthophosphate (R01187, EC 3.1.3.25). Catalysed by myo-inositol-1(or 4)-monophosphatase: ABD05_00350.
  myo-Inositol => 2,4,6/3,5-Pentahydroxycyclohexanone. myo-Inositol + NAD+ <=> 2,4,6/3,5-Pentahydroxycyclohexanone + NADH + H+ (R01183, EC 1.1.1.18). Catalysed by myo-inositol 2-dehydrogenase / D-chiro-inositol 1-dehydrogenase: ABD05_03460, ABD05_12955.
  D-Glucose => D-Glucose 6-phosphate. ATP + D-Glucose <=> ADP + D-Glucose 6-phosphate (R00299, EC 2.7.1.2). Catalysed by glucokinase: ABD05_10385.

## Compounds on the reference map, across all species
D-Glucose; D-Glucose 6-phosphate; D-Glucose 1-phosphate; myo-Inositol; Streptomycin; dTDP-4-dehydro-beta-L-rhamnose; 2,4,6/3,5-Pentahydroxycyclohexanone; dTDP-glucose; Streptidine 6-phosphate; Streptomycin 6-phosphate; 1-Amino-1-deoxy-scyllo-inositol; Dihydrostreptomycin 6-phosphate; 1-Amino-1-deoxy-scyllo-inositol 4-phosphate; 1-Guanidino-1-deoxy-scyllo-inositol 4-phosphate; 1D-1-Guanidino-3-amino-1,3-dideoxy-scyllo-inositol; dTDP-L-rhamnose; dTDP-L-dihydrostreptose; 1D-myo-Inositol 3-phosphate; 1-Guanidino-1-deoxy-scyllo-inositol; 1D-1-Guanidino-1-deoxy-3-dehydro-scyllo-inositol; O-(1->4)-alpha-L-Dihydrostreptosyl-streptidine 6-phosphate; NDP-N-methyl-L-glucosamine; N1-Amidinostreptamine 6-phosphate; dTDP-4-oxo-6-deoxy-D-glucose

This pathway is Streptomycin biosynthesis - Burkholderia pyrrocinia.
KEGG pathway bpyr00521
Class: Metabolism > Biosynthesis of other secondary metabolites

Streptomycin is an aminocyclitol-aminoglycoside antibiotic produced by Streptomyces griseus. Streptomycin consists of aminocyclitol (streptidine), 6-deoxyhexose (streptose), and N-methyl-L-glucosamine moieties, which are formed by independent biosynthetic pathways. All of the moieties are derived from D-glucose. The streptidine moiety is synthesized via myo-inositol, which is then oxidized at C-1 and transaminated to give scyllo-inosamine. After phosphorylation, the compound is transamidinated by arginine. The same procedure is repeated at the C-3 position. The streptose moiety is made from D-glucose via a dTDP-glucose pathway. The exact biosynthetic route for the N-methyl-L-glucosamine moiety is unknown, though the biosynthetic gene cluster have been proposed.

## Modules complete in this genome
  dTDP-L-Rha biosynthesis, Glc-1P => dTDP-L-Rha (M00793)

## Related pathways
  Polyketide sugar unit biosynthesis
